Organism: Talaromyces amestolkiae. Proteins placed by automatic annotation (unreviewed entries).

Sub-pathway: succinate from succinyl-CoA (ligase route)
Step 1 of 1: succinate--CoA ligase (ADP-forming) (EC 6.2.1.5). Genes: BHQ10_009704 (A0A364LD34), BHQ10_009788 (A0A364LD88)
  succinate + ATP + CoA = succinyl-CoA + ADP + phosphate [RHEA:17661]

Sub-pathway: fumarate from succinate (eukaryal route)
Step 1 of 1: succinate dehydrogenase (EC 1.3.5.1). Genes: BHQ10_004215 (A0A364KXD1), BHQ10_007683 (A0A364L7K5), BHQ10_008268 (A0A364L8W8)
  a quinone + succinate = fumarate + a quinol [RHEA:40523]

Pathway: tricarboxylic acid cycle (carbohydrate metabolism) in Talaromyces amestolkiae.
